A KEGG organism pathway
Organism: Wenzhouxiangella marina (Prokaryotes > Bacteria > other Gammaproteobacteria > Wenzhouxiangella)
Genes are placed on KEGG's reference pathway by orthology. The organism may not use every step.
Only part of this genome's gene assignments is listed here.

Reaction sequence 1
1) L-Tyrosine <=> 3-(4-Hydroxyphenyl)pyruvate. L-Tyrosine + 2-Oxoglutarate <=> 3-(4-Hydroxyphenyl)pyruvate + L-Glutamate (R00734, EC 2.6.1.1, 2.6.1.9). Catalysed by aspartate aminotransferase: WM2015_1966; histidinol-phosphate aminotransferase: WM2015_1325, WM2015_2991.
2) 3-(4-Hydroxyphenyl)pyruvate => Homogentisate. 3-(4-Hydroxyphenyl)pyruvate + Oxygen <=> Homogentisate + CO2 (R02521, EC 1.13.11.27). Catalysed by 4-hydroxyphenylpyruvate dioxygenase: WM2015_2330.
3) Homogentisate => 4-Maleylacetoacetate. Homogentisate + Oxygen <=> 4-Maleylacetoacetate (R02519, EC 1.13.11.5). Catalysed by homogentisate 1,2-dioxygenase: WM2015_2331.
4) 4-Maleylacetoacetate <=> 4-Fumarylacetoacetate (R03181, EC 5.2.1.2). Catalysed by maleylacetoacetate isomerase: WM2015_2344.
5) 4-Fumarylacetoacetate => Acetoacetate + Fumarate. Acetoacetate + Fumarate <=> 4-Fumarylacetoacetate + H2O (R01364, EC 3.7.1.2). Catalysed by fumarylacetoacetate (FAA) hydrolase: WM2015_2332.

Further reactions
- 5-Carboxymethyl-2-hydroxymuconate <=> 5-Carboxy-2-oxohept-3-enedioate (R04379, EC 5.3.3.10). Catalysed by 5-carboxymethyl-2-hydroxymuconate isomerase: WM2015_1127.
- 3,4-Dihydroxy-L-phenylalanine => Dopamine. 3,4-Dihydroxy-L-phenylalanine <=> Dopamine + CO2 (R02080, EC 4.1.1.28). Catalysed by aromatic-L-amino-acid/L-tryptophan decarboxylase: WM2015_41.
- L-Tyrosine => Tyramine. L-Tyrosine <=> Tyramine + CO2 (R00736, EC 4.1.1.28). Catalysed by aromatic-L-amino-acid/L-tryptophan decarboxylase: WM2015_41.
- 3-Fumarylpyruvate => Pyruvate + Fumarate. 3-Fumarylpyruvate + H2O <=> Fumarate + Pyruvate (R01085, EC 3.7.1.20). Catalysed by fumarylpyruvate hydrolase: WM2015_1508.
- 3,4-Dihydroxyphenylethyleneglycol <=> 3,4-Dihydroxymandelaldehyde. 3,4-Dihydroxyphenylethyleneglycol + NAD+ <=> 3,4-Dihydroxymandelaldehyde + NADH + H+ (R04880, EC 1.1.1.1). Catalysed by S-(hydroxymethyl)glutathione dehydrogenase / alcohol dehydrogenase: WM2015_1963; alcohol dehydrogenase, propanol-preferring: WM2015_1228.

The pathway described above: Tyrosine metabolism - Wenzhouxiangella marina
KEGG pathway wma00350
Class: Metabolism > Amino acid metabolism
